LPS lipid A biosynthesis in Amycolatopsis acidicola

Class: Bacterial outer membrane biogenesis. Proteins placed by automatic annotation (unreviewed entries).

Member: UDP-N-acetylglucosamine diphosphorylase (EC 2.7.7.23); glucosamine-1-phosphate N-acetyltransferase (EC 2.3.1.157). Genes: glmU (FPZ12_026030, A0A5N0UXL5)
  N-acetyl-alpha-D-glucosamine 1-phosphate + UTP + H(+) = UDP-N-acetyl-alpha-D-glucosamine + diphosphate [RHEA:13509]
  alpha-D-glucosamine 1-phosphate + acetyl-CoA = N-acetyl-alpha-D-glucosamine 1-phosphate + CoA + H(+) [RHEA:13725]
